Porphyrin metabolism - Pyrodictium abyssi
KEGG pathway pabi00860
Organism: Pyrodictium abyssi (Prokaryotes > Archaea > Thermoproteota > Pyrodictium)
Derived from the reference map by orthology, which does not show that the pathway is active here.
Class: Metabolism > Metabolism of cofactors and vitamins

Porphyrins are a group of chemical compounds with the backbone ring structure consisting of four linked pyrrole units. Metal complexes of porphyrins, as well as those of corrinoids with the one-carbon shorter ring structure, play important biological roles. They include iron-containing heme, magnesium-containing chlorophyll, nickel-containing coenzyme F430 and cobalt-containing cobamide (such as vitamin B12 coenzyme) as shown in this map.

## Siroheme biosynthesis, glutamyl-tRNA => siroheme (module M00846, partly present)
1. L-Glutamyl-tRNA(Glu) => (S)-4-Amino-5-oxopentanoate. L-Glutamyl-tRNA(Glu) + NADPH + H+ <=> (S)-4-Amino-5-oxopentanoate + tRNA(Glu) + NADP+ (R04109, EC 1.2.1.70). Catalysed by glutamyl-tRNA reductase: hemA (PABY_04930).
2. (S)-4-Amino-5-oxopentanoate => 5-Aminolevulinate. 5-Aminolevulinate <=> (S)-4-Amino-5-oxopentanoate (R02272, EC 5.4.3.8). Catalysed by glutamate-1-semialdehyde 2,1-aminomutase: hemL (PABY_15600).
3. 5-Aminolevulinate => Porphobilinogen. 2 5-Aminolevulinate <=> Porphobilinogen + 2 H2O (R00036, EC 4.2.1.24). Catalysed by porphobilinogen synthase: hemB (PABY_20900).
4. Porphobilinogen => Hydroxymethylbilane. 4 Porphobilinogen + H2O <=> Hydroxymethylbilane + 4 Ammonia (R00084, EC 2.5.1.61). Catalysed by hydroxymethylbilane synthase: hemC (PABY_15590).
5. Hydroxymethylbilane => Uroporphyrinogen III. Hydroxymethylbilane <=> Uroporphyrinogen III + H2O (R03165, EC 4.2.1.75). Catalysed by uroporphyrinogen-III synthase: PABY_15570.
6. Uroporphyrinogen III => Precorrin 2. 2 S-Adenosyl-L-methionine + Uroporphyrinogen III <=> 2 S-Adenosyl-L-homocysteine + Precorrin 2 (R03194, EC 2.1.1.107). Catalysed by uroporphyrin-III C-methyltransferase: cobA (PABY_15580).
7. Precorrin 2 => Sirohydrochlorin. Precorrin 2 + NAD+ <=> Sirohydrochlorin + NADH + H+ (R03947, EC 1.3.1.76). Catalysed by precorrin-2 dehydrogenase: PABY_22660.
8. Sirohydrochlorin => Siroheme. Reaction R02864. No gene is listed for this step.

## Heme biosynthesis, archaea, siroheme => heme (module M00847, partly present)
1. Siroheme => 12,18-Didecarboxysiroheme. Reaction R12000. No gene is listed for this step.
2. 12,18-Didecarboxysiroheme <=> Fe-coproporphyrin III (R12001). Catalysed by Fe-coproporphyrin III synthase: PABY_03320.
3. Fe-coproporphyrin III => Heme. Fe-coproporphyrin III + 2 S-Adenosyl-L-methionine <=> Heme + 2 CO2 + 2 5'-Deoxyadenosine + 2 L-Methionine (R12002, EC 1.3.98.6). Catalysed by AdoMet-dependent heme synthase: PABY_03300, PABY_17500.

## Further reactions
* L-Glutamate => L-Glutamyl-tRNA(Glu). tRNA(Glu) + L-Glutamate + ATP <=> L-Glutamyl-tRNA(Glu) + Diphosphate + AMP (R05578, EC 6.1.1.17). Catalysed by glutamyl-tRNA synthetase: PABY_20480.
* Cob(II)yrinate a,c diamide => Adenosyl cobyrinate a,c diamide. 2 ATP + 2 Cob(II)yrinate a,c diamide + [Reduced NADPH---hemoprotein reductase] <=> 2 Triphosphate + 2 Adenosyl cobyrinate a,c diamide + [Oxidized NADPH---hemoprotein reductase] (R12184, EC 2.5.1.17). Catalysed by cob(I)alamin adenosyltransferase: PABY_00090, PABY_17100.
* Adenosyl cobyrinate hexaamide => Adenosyl cobinamide. ATP + Adenosyl cobyrinate hexaamide + (R)-1-Aminopropan-2-ol <=> ADP + Orthophosphate + Adenosyl cobinamide (R07302, EC 6.3.1.10). Catalysed by adenosylcobinamide-phosphate synthase: PABY_14670.
* Adenosyl cobyrinate hexaamide => Adenosyl cobinamide phosphate. Adenosyl cobyrinate hexaamide + D-1-Aminopropan-2-ol O-phosphate + ATP <=> Adenosyl cobinamide phosphate + ADP + Orthophosphate (R06529, EC 6.3.1.10). Catalysed by adenosylcobinamide-phosphate synthase: PABY_14670.
* Cob(I)yrinate a,c diamide => Adenosyl cobyrinate a,c diamide. Cob(I)yrinate a,c diamide + ATP <=> Adenosyl cobyrinate a,c diamide + Triphosphate (R05220, EC 2.5.1.17). Catalysed by cob(I)alamin adenosyltransferase: PABY_00090, PABY_17100.
* Heme => Heme O. Heme + H2O + trans,trans-Farnesyl diphosphate <=> Heme O + Diphosphate (R07411, EC 2.5.1.141). Catalysed by heme o synthase: cyoE (PABY_09810).
* Cob(I)alamin => Cobamide coenzyme. ATP + Cob(I)alamin <=> Triphosphate + Cobamide coenzyme (R01492, EC 2.5.1.17). Catalysed by cob(I)alamin adenosyltransferase: PABY_00090, PABY_17100.
* Cobinamide => Adenosyl cobinamide. ATP + Cobinamide <=> Triphosphate + Adenosyl cobinamide (R07268, EC 2.5.1.17). Catalysed by cob(I)alamin adenosyltransferase: PABY_00090, PABY_17100.
